Organism: Elaeis guineensis
Source: MapMan bin assignment (PLAZA 5.0)

Serpin (3):
p5.00_sc32564_p0001, p5.00_sc02208_p0001, p5.00_sc00226_p0007

Kunitz (1):
p5.00_sc00163_p0022

Bowman-Birk (11):
p5.00_sc00029_p0032, p5.00_sc00029_p0030, p5.00_sc00029_p0031, p5.00_sc00050_p0155, p5.00_sc00029_p0033, p5.00_sc21486_p0001, p5.00_sc00362_p0006, p5.00_sc00028_p0063, p5.00_sc00050_p0156, p5.00_sc00029_p0034, p5.00_sc00362_p0005

Cystatin (10):
p5.00_sc00246_p0020, p5.00_sc00228_p0023, p5.00_sc00324_p0013, p5.00_sc00008_p0212, p5.00_sc00050_p0036, p5.00_sc05725_p0001, p5.00_sc00189_p0023, p5.00_sc00040_p0025, p5.00_sc00409_p0001, p5.00_sc00965_p0001

MapMan bin: Protein homeostasis > proteolysis > protease inhibitor activities
Identifier: 19.4.6
Parent bin: Protein homeostasis > proteolysis
Child terms with annotated genes: Protein homeostasis > proteolysis > protease inhibitor activities > Serpin protease inhibitor (3); Protein homeostasis > proteolysis > protease inhibitor activities > Kunitz protease inhibitor (1); Protein homeostasis > proteolysis > protease inhibitor activities > Bowman-Birk protease inhibitor (11); Protein homeostasis > proteolysis > protease inhibitor activities > Cystatin protease inhibitor (10)
